One subsystem of Gut microbiome atlas model msp_0323, a genome-scale metabolic model of unclassified Clostridiales (metagenomic species pangenome msp_0323): 3 reactions.
The model file names no subsystems; reactions are grouped by the subsystem or pathway that their identifiers have in BiGG, VMH, KEGG or MetaCyc, so a group may be only a fragment of its pathway.

reaction | equation | compartment | EC | gene rule | PMID
S-Adenosyl-L-methionine:zymosterol C-methyltransferase | S-Adenosyl-L-methionine + Zymosterol -> S-Adenosyl-homocysteine + H+ + Fecosterol | cytosol | 2.1.1.41 | - | -
S-adenosyl-L-methionine:24-methylenelophenol C-methyltransferase | S-Adenosyl-L-methionine + 24-Methylene lophenol -> S-Adenosyl-homocysteine + H+ + 24-Ethylidene lophenol | cytosol | 2.1.1.143 | - | -
rxn07312 | S-Adenosyl-L-methionine + Cycloartenol -> S-Adenosyl-homocysteine + H+ + 24-Methylenecycloartanol | cytosol | 2.1.1.41 | - | -

Subsystem: Steroid biosynthesis